pyridoxal 5'-phosphate biosynthesis II

Organism: Calotropis gigantea
Source: CgiganteaCyc enzyme list, placed on PMN pathways by enzyme name (computationally predicted pathway/genome database)

Reaction steps:
1. aldehydo-D-ribose 5-phosphate + D-glyceraldehyde 3-phosphate + L-glutamine => H+ + pyridoxal 5'-phosphate + L-glutamate + phosphate + 3 H2O (EC 4.3.3.6; RXN-11322)
   enzyme: pyridoxal 5'-phosphate synthase, encoded by CAL_G004742, CAL_G012586, CAL_G004253

Genes (3): CAL_G004742, CAL_G012586, CAL_G004253

Identifier: PWY-6466
Synonyms: vitamin B6 biosynthesis
Pathway class: Vitamin B6 Biosynthesis
Linked pathways: pyridoxal 5'-phosphate -> 4-amino-2-methyl-5-diphosphomethylpyrimidine biosynthesis II; D-glyceraldehyde 3-phosphate -> Glycolysis; D-ribose 5-phosphate -> pentose phosphate pathway (non-oxidative branch); L-glutamine -> L-glutamine biosynthesis I
Evidence in the reference record: experimental
References: PMID 20919991, 15771487, 16157873, 19523954, 14764090, 12271461, 12649274, 9791124

Summary (from the reference record of this pathway):
Pyridoxal-5'-phosphate (PLP, vitamin B6) is an essential cofactor in all living systems [PMID 7748903]. It plays an important role in amino acid and carbohydrate metabolism and has also been implicated in singlet oxygen resistance [PMID 11701851]. Some anaerobic bacteria, such as E. coli, synthsize pyridoxal 5'-phosphate from D-erythrose-4-phosphate and 1-deoxy-D-xylulose 5-phosphate in a multistep pathway, as described in pyridoxal 5'-phosphate biosynthesis I in MetaCyc. However, most bacteria, as well as archaebacteria, fungi, and plants synthesize PLP in a single complex reaction, as described in here. The reaction is catalyzed by the pyridoxal 5'-phosphate synthase complex, a dimeric complex that includes two different subunits [PMID 16030023]. The glutamine hydrolase subunit (encoded by pdxT) catalyzes the hydrolysis of L-glutamine, producing L-glutamate and ammonia [PMID 14585832]. The ammonia is not released from the enzyme - instead, it is channeled to the active site of the synthase subunit (pdxS) by a 100Å tunnel. The synthase subunit (Pdx1, pdxS) condenses the ammonium with D-ribose-5-phosphate and D-glyceraldehyde-3-phosphate in a complex series of reactions and produces pyridoxal 5'-phosphate [PMID 18271580]. The purified proteins have been used in vitro in a reconstituted system [PMID 15771487], and a detailed model for the enzyme's mechanism has been suggested [PMID 17189272, 18271580, 18260082, 18516049].
